(R)-noradrenaline biosynthesis in Opisthocomus hoazin

Class: Catecholamine biosynthesis. Proteins placed by automatic annotation (unreviewed entries).

Sub-pathway: (R)-noradrenaline from dopamine
Step 1 of 1: dopamine beta-monooxygenase (EC 1.14.17.1). Genes: N306_14724 (A0A091V927)
  dopamine + 2 L-ascorbate + O2 = (R)-noradrenaline + 2 monodehydro-L-ascorbate radical + H2O [RHEA:19117]
